Heme A biosynthesis in Allobosea lathyri

Class: Porphyrin-containing compound metabolism. Proteins placed by automatic annotation (unreviewed entries).

Sub-pathway: heme A from heme O
Step 1 of 1: heme a synthase (EC 1.17.99.9). Genes: ctaA (SAMN04488115_110116, A0A1H6CHX6)
  Fe(II)-heme o + 2 A + H2O = Fe(II)-heme a + 2 AH2 [RHEA:63388]
